Leptin signaling
Organism: Sus scrofa. WikiPathways WP2034.
This pathway was inferred from Homo sapiens pathway WP2034.gpml (WP2034_r137628) with a 92.0% conversion rate.
Classified as: leptin system pathway

Leptin is a peptide hormone mainly synthesised and secreted from adipocytes. It is also expressed in other tissues including placenta, stomach and skeletal muscle. Leptin mediates its effects by binding to its receptor, leptin receptor (LEPR). LEPR belongs to gp130 family of cytokine receptor. LEPR is expressed in many tissues such as brain, adipose tissue, heart, placenta, lung and liver. Alternative splicing of LEPR results in six different isoforms, LEPRa, LEPRb, LEPRc, LEPRd, LEPRe and LEPRf. LEPRb is the longest isoform and possess signaling capacity. The role of other isoforms in leptin signaling is not clear. Leptin plays a major role in the regulation of energy homeostasis and regulate food intake and energy expenditure. Leptin is found to be transported to various regions of the brain across blood brain barrier. Impairment in leptin signaling across the blood brain barrier induces leptin resistance and thus obesity. Leptin is known to regulate reproduction, bone homeostasis and immune signaling. Leptin is also implicated in various physiological processers such as angiogenesis and hematopoiesis. LEPRb forms a homodimer and binds to leptin in 1:1 stoichiometry. This tetrameric receptor/ ligand complex appears to be essential for signaling. Leptin receptor lacks intrinsic kinase activity. It mediates multiple signaling pathways by binding to cytoplasmic kinases such as Janus Kinase 2 (JAK2). Activation of JAK2 by leptin promotes the tyrosine phosphorylation of LEPRb at Tyr-986, Try-1078 and Tyr-1141, thus activating LEPRb. Activation of leptin receptor with leptin activates signaling modules such as JAK/STAT, RAS/RAF/MAPK, IRS1/PI-3K, PLCγ and AMPK/ACC modules. Tyrosine phosphorylation of LEPRb induces binding of STATs to LEPRb. Binding of STATs to the phosphorylated residues of LEPR leads to the JAK2 mediated tyrosine phosphorylation and activation of STATs. Activated STATs translocate to the nucleus and induces expression of genes such as suppressor of cytokine signaling 3 (SOCS3) and TIMP metallopeptidase inhibitor 1 (TIMP1). SOCS3 mediates feedback inhibition of leptin pathway by binding to Tyr-986 residue of LEPR. Cytosolic PTP1B also negatively regulates leptin pathway by dephosphorylating JAK2 and STAT3. Binding of leptin to its receptor results in the phosphorylation of PTPN1. Phosphorylated PTPN11 provides a docking site for GRB2, resulting in the activation of ERK module through RAS-RAF-MEK signaling. Leptin induces the activation of PI-3K by promoting the interaction and formation of SH2B/JAK2/IRS complex. Activation PI-3K mediates the activation of activation of protein kinases such as protein kinase B (AKT1) and downstream signaling cascades such as mammalian target of rapamycin (MTOR), nitric oxide synthase 3 (NOS3) and phosphodiesterase 3A, cGMP-inhibited (PDE3A). Activated AKT also regulates glycogen synthase kinase 3 alpha/beta (GSK3A/B) proteins. IkappaB kinases (IKKs) are activated in response to AKT activation. Activated IKKs induce nuclear translocation of NF-kappaB. Leptin also regulates 5'-AMP-activated protein kinase (AMPK) signaling. AMPK function as energy sensor and is activated in response to rise in AMP to ATP ratio. Activated AMPK regulate fatty acid biosymthesis by regulating the activity the enzyme, fatty acid biosynthesis-acetyl-CoA carboxylase (ACC). PLC gamma is activated in response to leptin signaling. Activated PLC gamma regulate intracellular calcium levels and also protein kinase C activation by hydrolysing phospholipid phosphatidylinositol-4,5-bisphosphate (PIP2) to inositol 1,4,5-triphosphate (IP3) and diacylglycerol (DAG).

Please access this pathway at NetSlim database.
If you use this pathway, please cite the following paper: Nanjappa, V., Raju, R., Muthusamy, B., Sharma, J., Thomas, J. K., Nidhina, P. A. H., Harsha, H. C., Pandey, A., Anilkumar G. and Prasad, T. S. K. (2011). A comprehensive curated reaction map of leptin signaling pathway. Journal of Proteomics and Bioinformatics. 4, 184-189.

Proteins on this pathway have targeted assays available via the CPTAC Assay Portal.

Steps of the pathway (the order is not curated; it follows the arrows of the diagram):
1. vesicle -- Ligand
2. SOCS3 inhibits LEPR
3. SOCS3 inhibits JAK2 {P}
4. LEPR leads to KPNA4
5. LEPR leads to ERBB2 {P}
6. PTPN1 leads to JAK2 {P} (PTPN1 dephosphorylates JAK2 and negatively regulates leptin signaling.)
7. JAK2 {P} leads to LEPR (Stimulation of leptin receptor with leptin induces tyrosine phosphorylation of LEPR by JAK2 in 293T cells transfected with leptin receptor.)
8. JAK2 {P} is converted to JAK2 {P}
9. JAK2 {P} leads to STAT3 {P}
10. JAK2 {P} leads to IRS1 {P}
11. JAK2 {P} leads to STAT5B {P}
12. JAK2 {P} leads to STAT1 {P}
13. SHC1 {P} leads to GRB2
14. GRB2 leads to SOS1 (dashed line)
15. SOS1 leads to HRAS {GTP} (dashed line)
16. HRAS {GTP} leads to RAF1 {P} (dashed line)
17. RAF1 {P} leads to MAP2K1 {P} (dashed line)
18. MAP2K1 {P} leads to MAPK3 {P}
19. FYN {P} leads to IRS1 {P}
20. RHOA leads to ROCK1 (dashed line)
21. PTPN11 {P} leads to JAK2 {P}
22. PTPN11 {P} leads to GRB2
23. IP3 leads to Ca2+ signaling (dashed line)
24. Ca2+ signaling leads to FOXO1 {P} (dashed line)
25. DAG leads to PKC pathway (dashed line)
26. AKT1 {P} leads to BAD {P} (dashed line)
27. MTOR {P} leads to RPS6KB1 {P} (dashed line)
28. MTOR {P} leads to EIF4EBP1 {P} (dashed line)
29. MTOR {P} leads to EIF4E {P} (dashed line)
30. RPS6KB1 {P} leads to RPS6 {P} (dashed line)
31. EIF4EBP1 {P} -> IL1RN RNA (transcription/translation)
32. EIF4EBP1 {P} -> IL1B RNA (transcription/translation)
33. CY is converted to NU
34. NU is converted to CY
35. PRKAA2 {P} leads to ACACA {P} (dashed line)
36. STAT3 leads to KHDRBS1 {P}
37. STAT3 leads to ESR1
38. STAT3 leads to STAT3 {P} (dashed line)
39. STAT1 leads to STAT1 {P} (dashed line)
40. SOCS7 inhibits STAT1 {P}
41. SH2B1 leads to PIK3R1 {P} (Stimulation of leptin receptor with leptin induces the interaction of IRS with PIK3R1 and PIK3R2 in HEK293, SH-SY5Y cells and mouse skeletal muscle.)
42. PIK3R1 {P} leads to PIP3 (dashed line)
43. PIP3 leads to PIP2 (dashed line)
44. ACACB {P} leads to Regulation of (dashed line)
45. PTEN {P} inhibits PIK3R1 {P}
46. ROCK2 leads to CFL2 {P} (dashed line)
47. CFL2 {P} leads to Actin cytoskeletal (dashed line)
48. STAT3 leads to STAT1 {P} (dashed line)
49. PIK3R2 {P} leads to AKT1 {P} (dashed line)
50. ESR1 leads to ESR1 (dashed line)
51. reorganization leads to MAPK14 {P} (dashed line)
52. MAPK1 {P} leads to CREB1 {P} (dashed line)
53. MAPK1 {P} leads to ELK1 {P} (dashed line)
54. MAPK1 {P} leads to RPS6KA1 {P} (dashed line)
55. CREB1 {P} leads to CREB1 {P} (dashed line)
56. CREB1 {P} -> CCND1 RNA (transcription/translation)
57. RPS6KA1 {P} inhibits RELA {P}
58. RELA {P} -> BAX RNA (transcription/translation)
59. IKBKG {P} leads to NFKB1 (dashed line)
60. NFKB1 leads to (RELA {P}, REL, NFKB1) (dashed line)
61. (RELA {P}, REL, NFKB1) -> BCL2L1 RNA (transcription/translation)
62. cAMP leads to AMP (dashed line)
63. ESR1 leads to STAT3
64. STAT3 leads to SP1
65. STAT3 leads to NCOA1
66. STAT3 -> TIMP1 RNA (transcription/translation)

Also drawn, without a connecting line: LEP

Gene products (77): LEPR, STAT1, PLCG2, SHC1, JAK2, PLCG1, RAF1, TIMP1, GRB2, NCOA1, LEP, PIK3R2, PIK3R1, STAT3, SH2B1, SP1, KHDRBS1, SOCS7, PTPN11, SOCS3, ERBB2, KPNA4, ESR1, FYN, SRC, FOXO1, MTOR, AKT1, RELA, CISH, SOCS2, IKBKG, CHUK, IKBKB, ACACB, MAPK8, EIF4E, EIF4EBP1, STAT5B, GSK3B, PTEN, MAP2K2, MAP2K1, MAPK14, ACACA, GSK3A, BAX, NOS3, PTK2, CFL2, RPS6, CREB1, PRKAA2, BAD, RPS6KA1, IRS1, SOS1, HRAS, MAPK1, MAPK3, PTPN1, PDE3B, NFKB1, REL, BCL2L1, ELK1, RPS6KB1, IL1RN, IL1B, PRKAA1, CCND1, JAK1, RHOA, ROCK1, CDC42, RAC1, ROCK2

Diagram labels: Legend; mRNA; Protein; Enzyme complex; Auto catalysis; Acetylation; Methylation; Demethylation; Palmitoylation; Proteolytic cleavage; Induced catalysis; Induced activation; Small molecule; Molecule; Translocation; Plasma membrane; Cytoplasm; Extracellular; Endosome; Endoplasmic reticulum; Golgi apparatus; Mitochondrion; Nucleus
References:
- Kandasamy K et al. (2010) NetPath: a public resource of curated signal transduction pathways. Genome Biol. PMID 20067622